One subsystem of Gut microbiome atlas model msp_1017, a genome-scale metabolic model of unclassified Agathobaculum (metagenomic species pangenome msp_1017): 16 reactions.
The model file names no subsystems; reactions are grouped by the subsystem or pathway that their identifiers have in BiGG, VMH, KEGG or MetaCyc, so a group may be only a fragment of its pathway.

- UDP-glucose ⇌ UDP-galactose in the cytosol. UDPglucose 4-epimerase (EC 5.1.3.2), no gene assigned.
- UDP-galactose ⇌ UDP-D-galacto-1,4-furanose in the cytosol. UDP-D-galactopyranose furanomutase (EC 5.4.99.9), no gene assigned.
- UDP-glucose + D-Galactose 1-phosphate ⇌ UDP-galactose + Glucose-1-phosphate in the cytosol. UDPglucose:alpha-D-galactose-1-phosphate uridylyltransferase (EC 2.7.7.12), no gene assigned.
- H2O + Sucrose → D-Glucose + D-Fructose in the cytosol. alpha-D-Glucoside glucohydrolase (EC 3.2.1.20, 3.2.1.26, 3.2.1.48), no gene assigned.
- ATP + Galactose → ADP + D-Galactose 1-phosphate in the cytosol. ATP:D-galactose 1-phosphotransferase (EC 2.7.1.6), no gene assigned.
- H2O + Melitose → D-Fructose + Melibiose in the cytosol. Raffinose fructohydrolase (EC 3.2.1.26), no gene assigned.
- D-Galactonate → H2O + 2-Dehydro-3-deoxy-D-galactonate in the cytosol. D-Galactonate hydro-lyase (EC 4.2.1.6), no gene assigned.
- ATP + D-Tagatose 6-phosphate → ADP + D-Tagatose 1,6-biphosphate in the cytosol. ATP:D-tagatose-6-phosphate 1-phosphotransferase (EC 2.7.1.11, 2.7.1.144, 2.7.1.145, 2.7.1.56), no gene assigned.
- D-Tagatose 1,6-biphosphate ⇌ Glycerone-phosphate + Glyceraldehyde3-phosphate in the cytosol. D-Tagatose 1,6-bisphosphate triosephosphate lyase (EC 4.1.2.40), no gene assigned.
- ITP + D-Tagatose 6-phosphate ⇌ IDP + D-Tagatose 1,6-biphosphate in the cytosol. ITP:D-Tagatose 6-phosphate 1-phosphotransferase (EC 2.7.1.11), no gene assigned.
- CTP + D-Tagatose 6-phosphate → CDP + D-Tagatose 1,6-biphosphate in the cytosol. CTP:D-Tagatose 6-phosphate 1-phosphotransferase (EC 2.7.1.11), no gene assigned.
- UTP + D-Tagatose 6-phosphate → UDP + D-Tagatose 1,6-biphosphate in the cytosol. UTP:D-Tagatose 6-phosphate 1-phosphotransferase (EC 2.7.1.11), no gene assigned.
- H2O + Stachyose → D-Fructose + Manninotriose in the cytosol. Stachyose fructohydrolase (EC 3.2.1.26), no gene assigned.
- H+ + Dulcose + Protein N-pros-phosphohistidine → Galactitol 1-phosphate + Protein histidine in the cytosol. Protein-N(pai)-phosphohistidine:sugar N(pai)-phosphotransferase (EC 2.7.1.69), no gene assigned.
- H+ + N-Acetyl-D-chondrosamine + Protein N-pros-phosphohistidine → N-Acetyl-D-galactosamine 6-phosphate + Protein histidine in the cytosol. Protein-N(pai)-phosphohistidine:N-Acetyl-D-galactosamine (EC 2.7.1.69), no gene assigned.
- H+ + D-Chondrosamine + Protein N-pros-phosphohistidine → D-Galactosamine 6-phosphate + Protein histidine in the cytosol. Protein-N(pai)-phosphohistidine:D-Galactosamine (EC 2.7.1.69), no gene assigned.

Subsystem: Galactose metabolism